EMBL GEMs Jonesia quinghaiensis DSM 15701: Carbohydrates and related molecules
Organism: Jonesia quinghaiensis DSM 15701
6 reactions and 4 genes.
The model file names no subsystems; reactions are grouped by the subsystem or pathway that their identifiers have in BiGG, VMH, KEGG or MetaCyc, so a group may be only a fragment of its pathway.

reaction | equation | compartment | EC | gene rule | PMID
Alpha amylase | Starch -> Dextrin | extracellular space | 3.2.1.1 | WP_084618062.1 | -
Beta glucosidase  cellobiose | H2O + Cellobiose -> 2 D-Glucose | extracellular space | 3.2.1.21, 3.2.1.74 | WP_029068999.1 | -
Beta glucosidase  methyl alpha D glucoside | H2O + Alpha Methyl D glucoside -> D-Glucose + Methanol | extracellular space | 3.2.1.21 | WP_029068999.1 | -
Beta glucosidase | H2O + Beta Methylglucoside -> D-Glucose + Methanol | extracellular space | 3.2.1.21 | WP_029068999.1 | -
Gluconokinase | ATP + D Gluconate -> 6-Phospho-D-gluconate + ADP + H+ | cytosol | 2.7.1.12 | - | -
Alpha N arabinofuranosidase | 3 H2O + Alpha L Arabinan -> 3 L-Arabinose | extracellular space | - | WP_029069014.1 or WP_029069136.1 | -